Organism: Arenimonas donghaensis DSM 18148 = HO3-R19. Proteins placed by automatic annotation (unreviewed entries).

Sub-pathway: UDP-N-acetyl-alpha-D-glucosamine from N-acetyl-alpha-D-glucosamine 1-phosphate
Step 1 of 1: UDP-N-acetylglucosamine diphosphorylase (EC 2.7.7.23); glucosamine-1-phosphate N-acetyltransferase (EC 2.3.1.157). Genes: glmU (N788_10620, A0A087MK82)
  N-acetyl-alpha-D-glucosamine 1-phosphate + UTP + H(+) = UDP-N-acetyl-alpha-D-glucosamine + diphosphate [RHEA:13509]
  alpha-D-glucosamine 1-phosphate + acetyl-CoA = N-acetyl-alpha-D-glucosamine 1-phosphate + CoA + H(+) [RHEA:13725]

Pathway: UDP-N-acetyl-alpha-D-glucosamine biosynthesis (nucleotide-sugar biosynthesis) in Arenimonas donghaensis DSM 18148 = HO3-R19.
